L-alanine degradation via dehydrogenase pathway in Capnocytophaga canimorsus Cc5

Class: Amino-acid degradation. Proteins placed by automatic annotation (unreviewed entries).

Sub-pathway: NH(3) and pyruvate from L-alanine
Step 1 of 1: alanine dehydrogenase (EC 1.4.1.1). Genes: Ccan_23990 (F9YW10)
  L-alanine + NAD(+) + H2O = pyruvate + NH4(+) + NADH + H(+) [RHEA:18405]
